RNA polymerase in Mangrovibacillus cuniculi R1DC41

Genome GCF_015482585.1 (Bacilli); 9 of 16 orthologous groups present.

- RpoA, DNA-directed RNA polymerase, alpha subunit/40 kD subunit (COG0202): G8O30_RS14520 (WP_239672741.1, 314 aa)
- RpoB, DNA-directed RNA polymerase, beta subunit/140 kD subunit (COG0085): G8O30_RS14340 (WP_239672708.1, 1184 aa)
- RpoC, DNA-directed RNA polymerase, beta' subunit/160 kD subunit (COG0086): G8O30_RS14345 (WP_239672709.1, 1196 aa)
- RpoD, DNA-directed RNA polymerase, sigma subunit (sigma70/sigma32) (COG0568): G8O30_RS08035 (WP_239671578.1, 376 aa)
- RpoE, DNA-directed RNA polymerase specialized sigma subunit, sigma24 family (COG1595): G8O30_RS00240 (WP_239673013.1, 174 aa), G8O30_RS00550 (WP_239673073.1, 160 aa), G8O30_RS00655 (WP_239673094.1, 192 aa), G8O30_RS07055 (WP_239674514.1, 179 aa), G8O30_RS12025 (WP_239672298.1, 178 aa), G8O30_RS13345 (WP_239672550.1, 172 aa), G8O30_RS13375 (WP_239672556.1, 177 aa), G8O30_RS14295 (WP_275576495.1, 216 aa), G8O30_RS14660 (WP_239672758.1, 187 aa), G8O30_RS14865 (WP_239672798.1, 187 aa), G8O30_RS15605 (WP_239672925.1, 164 aa), G8O30_RS15725 (WP_239672949.1, 187 aa)
- RpoE, DNA-directed RNA polymerase, delta subunit (COG3343): G8O30_RS12645 (WP_239672417.1, 183 aa)
- RpoEps, DNA-dependent RNA polymerase auxiliary subunit epsilon (COG5503): G8O30_RS04060 (WP_239673712.1, 71 aa)
- RpoZ, DNA-directed RNA polymerase, subunit K/omega (COG1758): G8O30_RS04620 (WP_239673818.1, 71 aa)
- FliA, DNA-directed RNA polymerase specialized sigma subunit (COG1191): G8O30_RS03705 (WP_239674483.1, 236 aa), G8O30_RS05020 (WP_239673893.1, 251 aa), G8O30_RS15295 (WP_239672880.1, 260 aa)
Not found in this genome: RpoF (COG1460), RpoN (COG1508), RPB5 (COG2012), RPB7 (COG1095), RPB9 (COG1594), RPB11 (COG1761), RPC10 (COG1996)
